Pathway: Porphyrin metabolism - Glutamicibacter protophormiae
KEGG pathway gpr00860
Organism: Glutamicibacter protophormiae (Prokaryotes > Bacteria > Actinomycetota > Glutamicibacter)
The steps and any description are KEGG's general ones. This genome's genes are matched to them by orthology.
Only part of this genome's gene assignments is listed here.
Class: Metabolism > Metabolism of cofactors and vitamins

Porphyrins are a group of chemical compounds with the backbone ring structure consisting of four linked pyrrole units. Metal complexes of porphyrins, as well as those of corrinoids with the one-carbon shorter ring structure, play important biological roles. They include iron-containing heme, magnesium-containing chlorophyll, nickel-containing coenzyme F430 and cobalt-containing cobamide (such as vitamin B12 coenzyme) as shown in this map.

## Heme biosynthesis, plants and bacteria, glutamate => heme (module M00121, partly present)
Step 1: L-Glutamate => L-Glutamyl-tRNA(Glu). tRNA(Glu) + L-Glutamate + ATP <=> L-Glutamyl-tRNA(Glu) + Diphosphate + AMP (R05578, EC 6.1.1.17). Catalysed by glutamyl-tRNA synthetase: gluQRS (JQN66_01650), JQN66_07385.
Step 2: L-Glutamyl-tRNA(Glu) => (S)-4-Amino-5-oxopentanoate. L-Glutamyl-tRNA(Glu) + NADPH + H+ <=> (S)-4-Amino-5-oxopentanoate + tRNA(Glu) + NADP+ (R04109, EC 1.2.1.70). Catalysed by glutamyl-tRNA reductase: JQN66_11250.
Step 3: (S)-4-Amino-5-oxopentanoate => 5-Aminolevulinate. 5-Aminolevulinate <=> (S)-4-Amino-5-oxopentanoate (R02272, EC 5.4.3.8). Catalysed by glutamate-1-semialdehyde 2,1-aminomutase: hemL (JQN66_11210).
Step 4: 5-Aminolevulinate => Porphobilinogen. 2 5-Aminolevulinate <=> Porphobilinogen + 2 H2O (R00036, EC 4.2.1.24). Catalysed by porphobilinogen synthase: hemB (JQN66_11215).
Step 5: Porphobilinogen => Hydroxymethylbilane. 4 Porphobilinogen + H2O <=> Hydroxymethylbilane + 4 Ammonia (R00084, EC 2.5.1.61). Catalysed by hydroxymethylbilane synthase: hemC (JQN66_11225).
Step 6: Hydroxymethylbilane => Uroporphyrinogen III. Hydroxymethylbilane <=> Uroporphyrinogen III + H2O (R03165, EC 4.2.1.75). Catalysed by uroporphyrinogen-III synthase: JQN66_11220, JQN66_14820.
Step 7: Uroporphyrinogen III => Coproporphyrinogen III. Uroporphyrinogen III <=> Coproporphyrinogen III + 4 CO2 (R03197, EC 4.1.1.37). Catalysed by uroporphyrinogen decarboxylase: hemE (JQN66_11245).
Step 8: Coproporphyrinogen III => Protoporphyrinogen IX. Reaction R03220 or R06895.
Step 9: Protoporphyrinogen IX => Protoporphyrin. Protoporphyrinogen IX + 3 Oxygen <=> Protoporphyrin + 3 Hydrogen peroxide (R03222, EC 1.3.3.4). Catalysed by protoporphyrinogen/coproporphyrinogen III oxidase: hemG (JQN66_11240).
Step 10: Protoporphyrin => Heme. Protoporphyrin + Fe2+ <=> Heme + 2 H+ (R00310, EC 4.98.1.1). Catalysed by protoporphyrin/coproporphyrin ferrochelatase: JQN66_11230, JQN66_17220.

## Heme biosynthesis, bacteria, glutamyl-tRNA => coproporphyrin III => heme (module M00926, partly present)
Step 1: L-Glutamyl-tRNA(Glu) => (S)-4-Amino-5-oxopentanoate. Reaction R04109 (JQN66_11250), as in step 2 of module M00121.
Step 2: (S)-4-Amino-5-oxopentanoate => 5-Aminolevulinate. Reaction R02272 (hemL), as in step 3 of module M00121.
Step 3: 5-Aminolevulinate => Porphobilinogen. Reaction R00036 (hemB), as in step 4 of module M00121.
Step 4: Porphobilinogen => Hydroxymethylbilane. Reaction R00084 (hemC), as in step 5 of module M00121.
Step 5: Hydroxymethylbilane => Uroporphyrinogen III. Reaction R03165 (JQN66_11220, JQN66_14820), as in step 6 of module M00121.
Step 6: Uroporphyrinogen III => Coproporphyrinogen III. Reaction R03197 (hemE), as in step 7 of module M00121.
Step 7: Coproporphyrinogen III => Coproporphyrin III. Coproporphyrinogen III + 3 Oxygen <=> Coproporphyrin III + 3 Hydrogen peroxide (R04178, EC 1.3.3.15). Catalysed by protoporphyrinogen/coproporphyrinogen III oxidase: hemG.
Step 8: Coproporphyrin III => Fe-coproporphyrin III. Fe-coproporphyrin III + 2 H+ <=> Coproporphyrin III + Fe2+ (R11329, EC 4.99.1.9). Catalysed by protoporphyrin/coproporphyrin ferrochelatase: JQN66_11230, JQN66_17220.
Step 9: Fe-coproporphyrin III => Heme. Reaction R11522.

## Further reactions
Uroporphyrinogen III => Precorrin 2. 2 S-Adenosyl-L-methionine + Uroporphyrinogen III <=> 2 S-Adenosyl-L-homocysteine + Precorrin 2 (R03194, EC 2.1.1.107). Catalysed by uroporphyrin-III C-methyltransferase: cobA (JQN66_09585), cobA (JQN66_14815).
Uroporphyrinogen I => Coproporphyrinogen I. Uroporphyrinogen I <=> Coproporphyrinogen I + 4 CO2 (R04972, EC 4.1.1.37). Catalysed by uroporphyrinogen decarboxylase: hemE.
Heme => Heme O. Heme + H2O + trans,trans-Farnesyl diphosphate <=> Heme O + Diphosphate (R07411, EC 2.5.1.141). Catalysed by heme o synthase: JQN66_09875.
Heme O => Heme A. Heme O + H2O + 2 Acceptor <=> Heme A + 2 Reduced acceptor (R07412, EC 1.17.99.9). Catalysed by heme a synthase: JQN66_09860.
